Organism: Micromonospora parathelypteridis. Proteins placed by automatic annotation (unreviewed entries).

Sub-pathway: 5-phospho-alpha-D-ribose 1-diphosphate from D-ribose 5-phosphate (route I)
Step 1 of 1: ribose-phosphate diphosphokinase (EC 2.7.6.1). Genes: prs (HNR20_003502, A0A840VQN3)
  D-ribose 5-phosphate + ATP = 5-phospho-alpha-D-ribose 1-diphosphate + AMP + H(+) [RHEA:15609]

Pathway: 5-phospho-alpha-D-ribose 1-diphosphate biosynthesis (metabolic intermediate biosynthesis) in Micromonospora parathelypteridis.
